Organism: Balnearium lithotrophicum. Proteins placed by automatic annotation (unreviewed entries).

Sub-pathway: IMP from hypoxanthine
Step 1 of 1: hypoxanthine phosphoribosyltransferase (EC 2.4.2.8). Genes: SAMN06269117_11015 (A0A521C6P5)
  IMP + diphosphate = hypoxanthine + 5-phospho-alpha-D-ribose 1-diphosphate [RHEA:17973]
  GMP + diphosphate = guanine + 5-phospho-alpha-D-ribose 1-diphosphate [RHEA:25424]

Pathway: IMP biosynthesis via salvage pathway (purine metabolism) in Balnearium lithotrophicum.
